Galactose metabolism in unclassified Clostridiales 1 (metagenomic species pangenome msp_1314)
Subsystem of Gut microbiome atlas model msp_1314, a genome-scale metabolic model of unclassified Clostridiales 1 (metagenomic species pangenome msp_1314). It holds 16 reactions.
The model file names no subsystems; reactions are grouped by the subsystem or pathway that their identifiers have in BiGG, VMH, KEGG or MetaCyc, so a group may be only a fragment of its pathway.

1. UDPglucose 4-epimerase, EC 5.1.3.2
   UDP-glucose <-> UDP-galactose  (cytosol)

2. UDP-D-galactopyranose furanomutase, EC 5.4.99.9
   UDP-galactose <-> UDP-D-galacto-1,4-furanose  (cytosol)

3. UDPglucose:alpha-D-galactose-1-phosphate uridylyltransferase, EC 2.7.7.12
   UDP-glucose + D-Galactose 1-phosphate <-> UDP-galactose + Glucose-1-phosphate  (cytosol)

4. Galactosylglycerol galactohydrolase, EC 3.2.1.22
   H2O + Galactosylglycerol -> Glycerol + Galactose  (cytosol)

5. 1-alpha-D-Galactosyl-myo-inositol galactohydrolase, EC 3.2.1.22
   H2O + Galactinol -> Galactose + L-Inositol  (cytosol)

6. Epimelibiose galactohydrolase, EC 3.2.1.22
   H2O + Epimelibiose -> Galactose + D-Mannose  (cytosol)

7. Melibiitol galactohydrolase, EC 3.2.1.22
   H2O + Melibiitol -> Galactose + Sorbitol  (cytosol)

8. ATP:D-tagatose-6-phosphate 1-phosphotransferase, EC 2.7.1.11, 2.7.1.144, 2.7.1.145, 2.7.1.56
   ATP + D-Tagatose 6-phosphate -> ADP + D-Tagatose 1,6-biphosphate  (cytosol)

9. ITP:D-Tagatose 6-phosphate 1-phosphotransferase, EC 2.7.1.11
   ITP + D-Tagatose 6-phosphate <-> IDP + D-Tagatose 1,6-biphosphate  (cytosol)

10. CTP:D-Tagatose 6-phosphate 1-phosphotransferase, EC 2.7.1.11
   CTP + D-Tagatose 6-phosphate -> CDP + D-Tagatose 1,6-biphosphate  (cytosol)

11. UTP:D-Tagatose 6-phosphate 1-phosphotransferase, EC 2.7.1.11
   UTP + D-Tagatose 6-phosphate -> UDP + D-Tagatose 1,6-biphosphate  (cytosol)

12. a-galactosidase (stachyose), EC 3.2.1.22
   H2O + Stachyose -> Galactose + Melitose  (cytosol)

13. Raffinose galactohydrolase, EC 3.2.1.22
   H2O + Melitose -> Sucrose + Galactose  (cytosol)

14. alpha-D-Glucoside glucohydrolase, EC 3.2.1.20, 3.2.1.26, 3.2.1.48
   H2O + Sucrose -> D-Glucose + D-Fructose  (cytosol)

15. rxn03838, EC 3.2.1.22
   H2O + Manninotriose -> Galactose + Melibiose  (cytosol)

16. alpha-D-Glucoside glucohydrolase, EC 3.2.1.20, 3.2.1.22
   H2O + Melibiose -> D-Glucose + Galactose  (cytosol)